Pathway: Neuroactive ligand signaling - Musca domestica (house fly)
KEGG pathway mde04082
Organism: Musca domestica (house fly) (Eukaryotes > Animals > Insects > Diptera)
Projected from a reference pathway through KEGG orthologs, so not all of it need apply to this organism.
Class: Environmental Information Processing > Signaling molecules and interaction

Neuroactive ligand signaling is a process where receptors and ligands on the cell membrane initiate intracellular signaling pathways. It plays a crucial role in the development of various brain disorders.

## Interactions and regulation (reference wiring, genes placed by orthology)
- Galphaq activates norpA/Plc21C.
- norpA/Plc21C is linked to Pkc53E/inaC via Diacylglycerol.
- L-Glutamate is linked to Nmdar1/Nmdar2, GluRIB and Eaat1/Eaat2 (relation type not given).
- Calcium cation/Sodium cation is linked to Nmdar1/Nmdar2 (relation type not given).
- Sodium cation is linked to GluRIB (relation type not given).
- 101899076 [GNAS]/131805593 [GNAS] activates rut group (rut, Adcy2, Ac3, Adcy8, Ac13E).
- rut group is linked to Pka-C1 via 3',5'-Cyclic AMP.
- Gbeta5 group (Gbeta5, Galphai, Galphao, Gbeta13F, Ggamma30A, 101887783 [GNG7]) inhibits rut group.
- L-Adrenaline/L-Noradrenaline is linked to prt/Vmat (relation type not given).
- L-Glutamate is linked to VGlut (relation type not given).
- Histamine is linked to prt/Vmat (relation type not given).
- 4-Aminobutanoate is linked to GABA-B-R1/GABA-B-R3/GABA-B-R2 and Lcch3 group (Lcch3, Rdl, 101892282 [GABRA], 101894246 [GABRA]) (relation type not given).
- GABA-B-R1/GABA-B-R3/GABA-B-R2 activates Gbeta5 group.
- Glycine is linked to GlyT group (GlyT, List, 101887417 [SLC6A5_9], 101889690 [SLC6A5_9], 101891767 [SLC6A5_9], 101899678 [SLC6A5_9], 101901744 [SLC6A5_9], 131801127 [SLC6A5_9], 131805555 [SLC6A5_9], 131806499 [SLC6A5_9]) (relation type not given).
- 4-Aminobutanoate is linked to 101896347 [SLC32A]/131803641 [SLC32A] (relation type not given).
- Acetylcholine is linked to mAChR-B/mAChR-A (relation type not given).
- mAChR-B/mAChR-A activates Galphaq.
- Glycine is linked to 101896347 [SLC32A]/131803641 [SLC32A] (relation type not given).
- Adenosine is linked to AdoR (relation type not given).
- AdoR activates Gbeta5 group.
- 101887332 [ACHE] group (101887332 [ACHE], 101887499 [ACHE], 101890179 [ACHE], 101890429 [ACHE]) is linked to ChAT via Choline.
- ChAT is linked to VAChT via Acetylcholine.
- ATP is linked to MFS18 (relation type not given).
- Dopamine is linked to Dop1R1 and DAT (relation type not given).
- Dop1R1 activates Galphaq.
- Dopamine is linked to prt/Vmat (relation type not given).
- Serotonin is linked to 5-HT2A/5-HT2B, 5-HT7, 101900079 [HTR1]/131801595 [HTR1]/131801739 [HTR1] and 101901770 [SLC6A4] (relation type not given).
- 101900079 [HTR1]/131801595 [HTR1]/131801739 [HTR1] activates Gbeta5 group.
- 5-HT7 activates 101899076 [GNAS]/131805593 [GNAS].
- 5-HT2A/5-HT2B activates Galphaq.
- TkR86C activates Galphaq.
- Serotonin is linked to prt/Vmat (relation type not given).

## Genes
- Galphaq (101894482): guanine nucleotide-binding protein G(q) subunit alpha isoform X1 [K04634]
- norpA (101890926): 1-phosphatidylinositol 4,5-bisphosphate phosphodiesterase isoform X1 [K05858; EC 3.1.4.11]
- Plc21C (101896046): 1-phosphatidylinositol 4,5-bisphosphate phosphodiesterase classes I and II isoform X3 [K05858; EC 3.1.4.11]
- Pkc53E (101894476): protein kinase C, brain isozyme isoform X2 [K02677; EC 2.7.11.13]
- inaC (101894312): protein kinase C, eye isozyme [K19662; EC 2.7.11.13]
- 101899076: guanine nucleotide-binding protein G(s) subunit alpha [K04632]
- 131805593: guanine nucleotide-binding protein G(s) subunit alpha [K04632]
- rut (101890662): Ca(2+)/calmodulin-responsive adenylate cyclase isoform X1 [K08041; EC 4.6.1.1]
- Adcy2 (101893904): adenylate cyclase type 2 isoform X1 [K08042; EC 4.6.1.1]
- Ac3 (101889515): adenylate cyclase type 3 [K08043; EC 4.6.1.1]
- Adcy8 (101893364): adenylyl cyclase 78C [K08048; EC 4.6.1.1]
- Ac13E (101898652): adenylate cyclase type 9 isoform X1 [K08049; EC 4.6.1.1]
- Pka-C1 (101888109): cAMP-dependent protein kinase catalytic subunit 1 [K04345; EC 2.7.11.11]
- Galphai (101898700): G protein alpha i subunit [K04630]
- Galphao (101887825): G protein alpha o subunit isoform X2 [K04534]
- Gbeta13F (101887227): guanine nucleotide-binding protein subunit beta-1 [K04536]
- Gbeta5 (101898048): guanine nucleotide-binding protein subunit beta-5 [K04539]
- 101887783: guanine nucleotide-binding protein subunit gamma-1 [K04543]
- Ggamma30A (101896246): guanine nucleotide-binding protein subunit gamma-e [K04547]
- Nmdar1 (101898320): glutamate [NMDA] receptor subunit 1 [K05208]
- Nmdar2 (101889342): glutamate receptor ionotropic, NMDA 2C [K05210]
- GluRIB (101888212): glutamate receptor 1 [K05199]
- Eaat1 (101887324): excitatory amino acid transporter 3 [K05612]
- Eaat2 (101901705): excitatory amino acid transporter isoform X1 [K05613]
- VGlut (101892656): vesicular glutamate transporter 1 [K12302]
- GABA-B-R1 (101888652): gamma-aminobutyric acid type B receptor subunit 1 [K04615]
- GABA-B-R3 (101894227): gamma-aminobutyric acid type B receptor subunit 2 [K04615]
- GABA-B-R2 (101901494): gamma-aminobutyric acid type B receptor subunit 2 isoform X1 [K04615]
- 101892282: gamma-aminobutyric acid receptor subunit alpha-2 [K05175]
- 101894246: gamma-aminobutyric acid receptor alpha-like [K05175]
- Lcch3 (101891413): gamma-aminobutyric acid receptor subunit beta-like [K05181]
- Rdl (101900690): gamma-aminobutyric acid receptor subunit beta precursor [K05181]
- 101896347: vesicular inhibitory amino acid transporter isoform X1 [K15015]
- 131803641: vesicular inhibitory amino acid transporter-like isoform X1 [K15015]
- 101887417: sodium-dependent nutrient amino acid transporter 1 isoform X1 [K05038]
- 101889690: sodium-dependent nutrient amino acid transporter 1 [K05038]
- 101891767: sodium- and chloride-dependent glycine transporter 1 [K05038]
- GlyT (101898649): LOW QUALITY PROTEIN: uncharacterized protein LOC101898649 [K05038]
- 101899678: sodium-dependent nutrient amino acid transporter 1 [K05038]
- List (101901595): sodium-dependent nutrient amino acid transporter 1 [K05038]
- 101901744: sodium-dependent nutrient amino acid transporter 1 [K05038]
- 131801127: sodium-dependent nutrient amino acid transporter 1-like [K05038]
- 131805555: sodium-dependent nutrient amino acid transporter 1-like [K05038]
- 131806499: sodium-dependent nutrient amino acid transporter 1-like [K05038]
- mAChR-B (101890202): uncharacterized protein LOC101890202 [K04131]
- mAChR-A (101893103): muscarinic acetylcholine receptor DM1 [K04131]
- 101887332: juvenile hormone esterase [K01049; EC 3.1.1.7]
- 101887499: juvenile hormone esterase [K01049; EC 3.1.1.7]
- 101890179: juvenile hormone esterase [K01049; EC 3.1.1.7]
- 101890429: acetylcholinesterase-like [K01049; EC 3.1.1.7]
- ChT (101899420): high-affinity choline transporter 1 [K14387]
- ChAT (101889931): choline O-acetyltransferase isoform X1 [K00623; EC 2.3.1.6]
- VAChT (101889588): vesicular acetylcholine transporter [K14636]
- Dop1R1 (101896361): dopamine receptor 1 isoform X1 [K04144]
- DAT (101897187): sodium-dependent dopamine transporter [K05036]
- prt (101893090): synaptic vesicular amine transporter [K08155]
- Vmat (101899816): synaptic vesicular amine transporter isoform X1 [K08155]
- 5-HT2A (101887956): 5-hydroxytryptamine receptor 2A [K04157]
- 5-HT2B (101897852): uncharacterized protein LOC101897852 isoform X1 [K04157]
- 5-HT7 (101897018): 5-hydroxytryptamine receptor 1 [K04163]
- 101900079: 5-hydroxytryptamine receptor 2B [K04153]
- 131801595: 5-hydroxytryptamine receptor 2B-like [K04153]
- 131801739: 5-hydroxytryptamine receptor 2A-like [K04153]
- 101901770: sodium-dependent serotonin transporter [K05037]
- AdoR (101890696): uncharacterized protein LOC101890696 [K04266]
- MFS18 (101899121): voltage-gated purine nucleotide uniporter SLC17A9 [K12303]
- TkR86C (101896103): tachykinin-like peptides receptor 86C isoform X1 [K04224]
